Lipoprotein biosynthesis (diacylglyceryl transfer) in Roseovarius lutimaris

Class: Protein modification. Proteins placed by automatic annotation (unreviewed entries).

Member: phosphatidylglycerol--prolipoprotein diacylglyceryl transferase (EC 2.5.1.145). Genes: lgt (SAMN04487859_11549, A0A1I5EAK9)
  L-cysteinyl-[prolipoprotein] + a 1,2-diacyl-sn-glycero-3-phospho-(1'-sn-glycerol) = an S-1,2-diacyl-sn-glyceryl-L-cysteinyl-[prolipoprotein] + sn-glycerol 1-phosphate + H(+) [RHEA:56712]
